Carbohydrate-active enzymes of one genome, by CAZy family (locus or protein name [GenBank protein]).
Glycoside Hydrolases (GH) in 36 proteins; GlycosylTransferases (GT) in 38 proteins; Polysaccharide Lyases (PL) in 2 proteins; Carbohydrate Esterases (CE) in 4 proteins; Auxiliary Activitys (AA) in 2 proteins; Carbohydrate-Binding Modules (CBM) in 13 proteins

GH2
  JJL50_09365 [QQQ44208.1]
GH3
  JJL50_01710 [QQQ42795.1]
  JJL50_15935 (NagZ) [QQQ41429.1]
  JJL50_12485 [QQQ40789.1]
GH5
  JJL50_05775 [QQQ43545.1]
GH13
  JJL50_05040 [QQQ43416.1]
  JJL50_05065 [QQQ43421.1]
GH15
  JJL50_16900 [QQQ41611.1]
GH18
  JJL50_14840 [QQQ41223.1]
GH19
  JJL50_12875 [QQQ40857.1]
GH20
  JJL50_18300 [QQQ41870.1]
GH23
  JJL50_18220 [QQQ44640.1]
  JJL50_06795 [QQQ43738.1]
  JJL50_02085 [QQQ42868.1]
GH23+CBM50
  JJL50_15095 [QQQ41270.1]
  JJL50_04250 [QQQ43267.1]
GH31+CBM32+CBM51
  JJL50_20395 [QQQ42264.1]
GH73
  JJL50_09925 (FlgJ) [QQQ44312.1]
GH92
  JJL50_09340 [QQQ44203.1]
  JJL50_17870 [QQQ41794.1]
  JJL50_11490 [QQQ40603.1]
GH97
  JJL50_05050 [QQQ43418.1]
GH102
  JJL50_00545 [QQQ42580.1]
GH103
  JJL50_21360 [QQQ42433.1]
  JJL50_18405 (MltB) [QQQ41891.1]
GH104
  JJL50_08950 [QQQ44131.1]
  JJL50_13285 [QQQ40928.1]
GH109
  JJL50_20385 [QQQ42262.1]
GH144
  JJL50_14205 [QQQ41108.1]
GH186
  JJL50_00210 [QQQ42518.1]
GHnc
  JJL50_00710 [QQQ42613.1]
  JJL50_12940 [QQQ40865.1]
  JJL50_04435 (MltG) [QQQ43299.1]
  JJL50_18400 [QQQ41890.1]
GT1
  JJL50_21085 [QQQ42391.1]
GT2
  JJL50_02560 [QQQ42958.1]
  JJL50_21140 [QQQ42401.1]
  JJL50_10630 [QQQ44442.1]
  JJL50_08780 [QQQ44554.1]
  JJL50_18825 (MdoH) [QQQ41974.1]
  JJL50_02530 [QQQ42952.1]
  JJL50_19150 [QQQ42033.1]
  JJL50_02535 [QQQ42953.1]
  JJL50_02825 [QQQ43010.1]
  JJL50_16390 [QQQ41515.1]
  JJL50_08755 [QQQ44095.1]
  JJL50_20925 [QQQ42361.1]
  JJL50_14385 (PgaC) [QQQ41141.1]
GT2+GTnc
  JJL50_16600 [QQQ41554.1]
GT4
  JJL50_14990 [QQQ41249.1]
  JJL50_17860 [QQQ41792.1]
  JJL50_04070 [QQQ43242.1]
  JJL50_19155 [QQQ42034.1]
GT9
  JJL50_04290 [QQQ43274.1]
GT19
  JJL50_06240 (LpxB) [QQQ43634.1]
GT20
  JJL50_16905 (OtsA) [QQQ41612.1]
GT28
  JJL50_03050 (MurG) [QQQ43051.1]
GT30
  JJL50_17840 (WaaA) [QQQ41788.1]
GT41
  JJL50_03600 [QQQ43155.1]
GT51
  JJL50_16395 (MtgA) [QQQ41516.1]
  JJL50_17310 [QQQ41689.1]
  JJL50_16205 (PbpC) [QQQ41479.1]
  JJL50_16595 (MrcB) [QQQ41553.1]
GT119
  JJL50_03045 (FtsW) [QQQ43050.1]
  JJL50_18415 (RodA) [QQQ41892.1]
  JJL50_18410 (RodA) [QQQ44642.1]
GT121
  JJL50_05795 [QQQ43547.1]
  JJL50_17855 [QQQ41791.1]
GTnc
  JJL50_02870 [QQQ43018.1]
  JJL50_05800 [QQQ43548.1]
  JJL50_02820 [QQQ43009.1]
PL6
  JJL50_10880 [QQQ44487.1]
PL17
  JJL50_10885 [QQQ44488.1]
CE4+GH153
  JJL50_14380 (PgaB) [QQQ41140.1]
CE9
  JJL50_20420 (NagA) [QQQ42269.1]
  JJL50_18270 (NagA) [QQQ41864.1]
CE11
  JJL50_03080 [QQQ43057.1]
AA10+CBM73
  JJL50_20680 [QQQ42318.1]
  JJL50_20685 [QQQ42319.1]
CBM12+GH18
  JJL50_02745 [QQQ42994.1]
CBM32
  JJL50_15175 [QQQ41286.1]
  JJL50_08600 [QQQ44066.1]
CBM50
  JJL50_15675 [QQQ41379.1]
  JJL50_19180 [QQQ42039.1]
  JJL50_19670 [QQQ42132.1]
  JJL50_07365 [QQQ43836.1]

This is Stenotrophomonas maltophilia DHHJ.